Organism: Pseudomonas fildesensis. Proteins placed by automatic annotation (unreviewed entries).

Sub-pathway: L-histidine from 5-phospho-alpha-D-ribose 1-diphosphate
Step 1 of 9: ATP phosphoribosyltransferase (EC 2.4.2.17). Genes: hisG (ACR52_11085, A0A0J8FXR9)
  1-(5-phospho-beta-D-ribosyl)-ATP + diphosphate = 5-phospho-alpha-D-ribose 1-diphosphate + ATP [RHEA:18473]
Step 2 of 9: phosphoribosyl-ATP diphosphatase (EC 3.6.1.31). Genes: hisE (ACR52_09340, A0A0J8IVI3)
  1-(5-phospho-beta-D-ribosyl)-ATP + H2O = 1-(5-phospho-beta-D-ribosyl)-5'-AMP + diphosphate + H(+) [RHEA:22828]
Step 3 of 9: phosphoribosyl-AMP cyclohydrolase (EC 3.5.4.19); phosphoribosyl-ATP diphosphatase (EC 3.6.1.31). Genes: hisI (ACR52_09335, A0A0J8G0E6), hisI (ACR52_06325, A0A0J8G779)
  1-(5-phospho-beta-D-ribosyl)-5'-AMP + H2O = 1-(5-phospho-beta-D-ribosyl)-5-[(5-phospho-beta-D-ribosylamino)methylideneamino]imidazole-4-carboxamide [RHEA:20049]
  1-(5-phospho-beta-D-ribosyl)-ATP + H2O = 1-(5-phospho-beta-D-ribosyl)-5'-AMP + diphosphate + H(+) [RHEA:22828]
Step 4 of 9: 1-(5-phosphoribosyl)-5-[(5-phosphoribosylamino)methylideneamino]imidazole-4-carboxamide isomerase (EC 5.3.1.16). Genes: hisA (ACR52_09620, A0A0J8G0B1)
  1-(5-phospho-beta-D-ribosyl)-5-[(5-phospho-beta-D-ribosylamino)methylideneamino]imidazole-4-carboxamide = 5-[(5-phospho-1-deoxy-D-ribulos-1-ylimino)methylamino]-1-(5-phospho-beta-D-ribosyl)imidazole-4-carboxamide [RHEA:15469]
Step 5 of 9: imidazole glycerol-phosphate synthase (EC 4.3.2.10). Genes: ACR52_26685 (A0A0J8FQI8), hisF (ACR52_09615, A0A0J8IVM1)
  5-[(5-phospho-1-deoxy-D-ribulos-1-ylimino)methylamino]-1-(5-phospho-beta-D-ribosyl)imidazole-4-carboxamide + L-glutamine = D-erythro-1-(imidazol-4-yl)glycerol 3-phosphate + 5-amino-1-(5-phospho-beta-D-ribosyl)imidazole-4-carboxamide + L-glutamate + H(+) [RHEA:24793]
Step 5 of 9: imidazole glycerol-phosphate synthase (EC 4.3.2.10); glutaminase (EC 3.5.1.2). Genes: hisH (ACR52_09630, A0A0J8G4U3), hisH (ACR52_26680, A0A0J8ILL1)
  5-[(5-phospho-1-deoxy-D-ribulos-1-ylimino)methylamino]-1-(5-phospho-beta-D-ribosyl)imidazole-4-carboxamide + L-glutamine = D-erythro-1-(imidazol-4-yl)glycerol 3-phosphate + 5-amino-1-(5-phospho-beta-D-ribosyl)imidazole-4-carboxamide + L-glutamate + H(+) [RHEA:24793]
  L-glutamine + H2O = L-glutamate + NH4(+) [RHEA:15889]
Step 6 of 9: imidazoleglycerol-phosphate dehydratase (EC 4.2.1.19). Genes: hisB (ACR52_09635, A0A0J8G0J4)
  D-erythro-1-(imidazol-4-yl)glycerol 3-phosphate = 3-(imidazol-4-yl)-2-oxopropyl phosphate + H2O [RHEA:11040]
Step 7 of 9: histidinol-phosphate transaminase (EC 2.6.1.9). Genes: hisC (ACR52_11075, A0A0J8FYB6), hisC (ACR52_03305, A0A0J8J035)
  L-histidinol phosphate + 2-oxoglutarate = 3-(imidazol-4-yl)-2-oxopropyl phosphate + L-glutamate [RHEA:23744]
Step 9 of 9: histidinol dehydrogenase (EC 1.1.1.23). Genes: hisD (ACR52_11080, A0A0J8ITP1)
  L-histidinol + 2 NAD(+) + H2O = L-histidine + 2 NADH + 3 H(+) [RHEA:20641]

Not placed at a step:
Other members. Genes: hisZ (ACR52_18620, A0A0J8FV99)

Pathway: L-histidine biosynthesis (amino-acid biosynthesis) in Pseudomonas fildesensis.
